Pathway: Acarbose and validamycin biosynthesis - Bordetella parapertussis 12822
KEGG pathway bpa00525
Organism: Bordetella parapertussis 12822 (Prokaryotes > Bacteria > Betaproteobacteria > Bordetella)
Derived from the reference map by orthology, which does not show that the pathway is active here.
Class: Metabolism > Biosynthesis of other secondary metabolites

## Reactions
dTDP-glucose => dTDP-4-oxo-6-deoxy-D-glucose. dTDP-glucose <=> dTDP-4-oxo-6-deoxy-D-glucose + H2O (R06513, EC 4.2.1.46). Catalysed by dTDP-glucose 4,6-dehydratase: rfbB (BPP0173).
